octanoyl-[acyl-carrier protein] biosynthesis (mitochondria, yeast)

Organism: Zea mays NC358
Source: MaizeGDB_E2P2_NC358 E2P2 pathway table (computationally predicted pathway/genome database)
The source copy stores no step order; order and directions below are inferred from shared metabolites.

Steps:
1. ATP + acetyl-CoA + hydrogen carbonate => ADP + phosphate + malonyl-CoA + H+ (EC 6.4.1.2; ACETYL-COA-CARBOXYLTRANSFER-RXN)
   enzyme: acetyl-CoA carboxylase, encoded by Zm00037ab029070, Zm00037ab064950, Zm00037ab087000, Zm00037ab208210, Zm00037ab226090, Zm00037ab283220, Zm00037ab401100, Zm00037ab424040, Zm00037ab437240
2. an acetyl-[acp] + a malonyl-[acp] + H+ => a soluble [acyl-carrier protein] + an acetoacetyl-[acp] + CO2 (EC 2.3.1.41, 2.3.1.179; 3-OXOACYL-ACP-SYNTH-BASE-RXN)
   enzyme: beta-ketoacyl-[acyl-carrier-protein] synthase I, encoded by Zm00037ab109220, Zm00037ab331710, Zm00037ab396250

Genes (12): Zm00037ab029070, Zm00037ab064950, Zm00037ab087000, Zm00037ab208210, Zm00037ab226090, Zm00037ab283220, Zm00037ab401100, Zm00037ab424040, Zm00037ab437240, Zm00037ab109220, Zm00037ab331710, Zm00037ab396250

Identifier: PWY-7388
Synonyms: octanoyl-ACP biosynthesis (mitochondria, yeast)
Pathway class: Fatty Acid Biosynthesis
Evidence in the reference record: computational
